Organism: Eubacterium callanderi. Proteins placed by automatic annotation (unreviewed entries).

Sub-pathway: iminoaspartate from L-aspartate (oxidase route)
Step 1 of 1: L-aspartate oxidase (EC 1.4.3.16). Genes: ELI_3094 (E3GPE2)
  L-aspartate + O2 = iminosuccinate + H2O2 [RHEA:25876]

Sub-pathway: nicotinate D-ribonucleotide from nicotinate
Step 1 of 1: nicotinate phosphoribosyltransferase (EC 6.3.4.21). Genes: ELI_4127 (E3GQ20)
  5-phospho-alpha-D-ribose 1-diphosphate + nicotinate + ATP + H2O = nicotinate beta-D-ribonucleotide + ADP + phosphate + diphosphate [RHEA:36163]

Sub-pathway: nicotinate D-ribonucleotide from quinolinate
Step 1 of 1: nicotinate-nucleotide diphosphorylase (carboxylating) (EC 2.4.2.19). Genes: ELI_3093 (E3GPE1)
  nicotinate beta-D-ribonucleotide + CO2 + diphosphate = quinolinate + 5-phospho-alpha-D-ribose 1-diphosphate + 2 H(+) [RHEA:12733]

Sub-pathway: deamido-NAD(+) from nicotinate D-ribonucleotide
Step 1 of 1: nicotinate-nucleotide adenylyltransferase (EC 2.7.7.18). Genes: nadD (ELI_1686, E3GLP8)
  nicotinate beta-D-ribonucleotide + ATP + H(+) = deamido-NAD(+) + diphosphate [RHEA:22860]

Sub-pathway: NAD(+) from deamido-NAD(+) (L-Gln route)
Step 1 of 1: NAD(+) synthase (glutamine-hydrolyzing) (EC 6.3.5.1). Genes: nadE (ELI_4098, E3GH85)
  deamido-NAD(+) + L-glutamine + ATP + H2O = L-glutamate + AMP + diphosphate + NAD(+) + H(+) [RHEA:24384]

Not placed at a step:
Other members. Genes: ELI_3095 (E3GPE3)

Pathway: NAD(+) biosynthesis (cofactor biosynthesis) in Eubacterium callanderi.
